L-histidine biosynthesis in Volvox africanus

Class: Amino-acid biosynthesis. Proteins placed by automatic annotation (unreviewed entries).

Sub-pathway: L-histidine from 5-phospho-alpha-D-ribose 1-diphosphate
Step 3 of 9: phosphoribosyl-AMP cyclohydrolase (EC 3.5.4.19); phosphoribosyl-ATP diphosphatase (EC 3.6.1.31). Genes: Vafri_15397 (A0A8J4F4Q9)
  1-(5-phospho-beta-D-ribosyl)-5'-AMP + H2O = 1-(5-phospho-beta-D-ribosyl)-5-[(5-phospho-beta-D-ribosylamino)methylideneamino]imidazole-4-carboxamide [RHEA:20049]
  1-(5-phospho-beta-D-ribosyl)-ATP + H2O = 1-(5-phospho-beta-D-ribosyl)-5'-AMP + diphosphate + H(+) [RHEA:22828]
Step 4 of 9: 1-(5-phosphoribosyl)-5-[(5-phosphoribosylamino)methylideneamino]imidazole-4-carboxamide isomerase (EC 5.3.1.16). Genes: Vafri_18951 (A0A8J4F961)
  1-(5-phospho-beta-D-ribosyl)-5-[(5-phospho-beta-D-ribosylamino)methylideneamino]imidazole-4-carboxamide = 5-[(5-phospho-1-deoxy-D-ribulos-1-ylimino)methylamino]-1-(5-phospho-beta-D-ribosyl)imidazole-4-carboxamide [RHEA:15469]
Step 5 of 9: imidazole glycerol-phosphate synthase (EC 4.3.2.10); glutaminase (EC 3.5.1.2). Genes: Vafri_19064 (A0A8J4F883)
  5-[(5-phospho-1-deoxy-D-ribulos-1-ylimino)methylamino]-1-(5-phospho-beta-D-ribosyl)imidazole-4-carboxamide + L-glutamine = D-erythro-1-(imidazol-4-yl)glycerol 3-phosphate + 5-amino-1-(5-phospho-beta-D-ribosyl)imidazole-4-carboxamide + L-glutamate + H(+) [RHEA:24793]
  L-glutamine + H2O = L-glutamate + NH4(+) [RHEA:15889]
Step 6 of 9: imidazoleglycerol-phosphate dehydratase (EC 4.2.1.19). Genes: Vafri_14794 (A0A8J4BE61)
  D-erythro-1-(imidazol-4-yl)glycerol 3-phosphate = 3-(imidazol-4-yl)-2-oxopropyl phosphate + H2O [RHEA:11040]
Step 8 of 9: histidinol-phosphatase (EC 3.1.3.15). Genes: Vafri_3390 (A0A8J4ARF1)
  L-histidinol phosphate + H2O = L-histidinol + phosphate [RHEA:14465]
Step 9 of 9: histidinol dehydrogenase (EC 1.1.1.23). Genes: Vafri_8644 (A0A8J4B2N8)
  L-histidinol + 2 NAD(+) + H2O = L-histidine + 2 NADH + 3 H(+) [RHEA:20641]
